Organism: Spirosoma terrae. Proteins placed by automatic annotation (unreviewed entries).

Member: glycine hydroxymethyltransferase (EC 2.1.2.1). Genes: glyA (GK108_23960, A0A6L9LFP2)
  (6R)-5,10-methylene-5,6,7,8-tetrahydrofolate + glycine + H2O = (6S)-5,6,7,8-tetrahydrofolate + L-serine [RHEA:15481]
Member: methylenetetrahydrofolate reductase (NADH) (EC 1.5.1.54); methylenetetrahydrofolate reductase [NAD(P)H] (EC 1.5.1.20). Genes: metF (GK108_09790, A0A6L9L3Y4)
  (6S)-5-methyl-5,6,7,8-tetrahydrofolate + NAD(+) = (6R)-5,10-methylene-5,6,7,8-tetrahydrofolate + NADH + H(+) [RHEA:19821]
Member: methenyltetrahydrofolate cyclohydrolase (EC 3.5.4.9); methylenetetrahydrofolate dehydrogenase (NADP(+)) (EC 1.5.1.5). Genes: folD (GK108_24890, A0A6L9LC65)
  (6R)-5,10-methenyltetrahydrofolate + H2O = (6R)-10-formyltetrahydrofolate + H(+) [RHEA:23700]
  (6R)-5,10-methylene-5,6,7,8-tetrahydrofolate + NADP(+) = (6R)-5,10-methenyltetrahydrofolate + NADPH [RHEA:22812]
Other members. Genes: GK108_06760 (A0A6L9L2G7)

Pathway: tetrahydrofolate interconversion (one-carbon metabolism) in Spirosoma terrae.
